Organism: Microbacterium terrae. Proteins placed by automatic annotation (unreviewed entries).

Sub-pathway: 2,5-dioxopentanoate from D-glucarate
Step 2 of 2: 5-dehydro-4-deoxyglucarate dehydratase (EC 4.2.1.41). Genes: RS81_01007 (A0A0M2HFK3)
  5-dehydro-4-deoxy-D-glucarate + H(+) = 2,5-dioxopentanoate + CO2 + H2O [RHEA:24608]

Pathway: D-glucarate degradation (carbohydrate acid metabolism) in Microbacterium terrae.
